A KEGG organism pathway
Organism: Leptotrichia mesophila (Prokaryotes > Bacteria > Fusobacteriota > Leptotrichia)
Derived from the reference map by orthology, which does not show that the pathway is active here.
Only part of this genome's gene assignments is listed here.

[Reactions]
* D-Glucose 1-phosphate => UDP-glucose. UTP + D-Glucose 1-phosphate <=> Diphosphate + UDP-glucose (R00289, EC 2.7.7.9). Catalysed by UTP--glucose-1-phosphate uridylyltransferase: galU (AB8B23_06505).
* Starch => D-Glucose 1-phosphate. Starch + Orthophosphate <=> Amylose + D-Glucose 1-phosphate (R02111, EC 2.4.1.1). Catalysed by 4-alpha-glucanotransferase: malQ (AB8B23_08050).
* alpha,alpha'-Trehalose 6-phosphate => D-Glucose + D-Glucose 6-phosphate. H2O + alpha,alpha'-Trehalose 6-phosphate <=> D-Glucose + D-Glucose 6-phosphate (R00837, EC 3.2.1.93). Catalysed by trehalose-6-phosphate hydrolase: treC (AB8B23_04685).
* Cellobiose => 6-Phospho-beta-D-glucosyl-(1,4)-D-glucose. Protein N(pi)-phospho-L-histidine + Cellobiose <=> Protein histidine + 6-Phospho-beta-D-glucosyl-(1,4)-D-glucose (R11172, EC 2.7.1.205). Catalysed by cellobiose PTS system EIIC component: AB8B23_05495.
* 6-Phospho-beta-D-glucosyl-(1,4)-D-glucose => D-Glucose 6-phosphate + D-Glucose. 6-Phospho-beta-D-glucosyl-(1,4)-D-glucose + H2O <=> D-Glucose + D-Glucose 6-phosphate (R00839, EC 3.2.1.86). Catalysed by 6-phospho-beta-glucosidase: AB8B23_05510; 6-phospho-beta-glucosidase: AB8B23_00460.
* Starch <=> Dextrin + Maltose (R02112, EC 3.2.1.1). Catalysed by alpha-amylase: AB8B23_02255.
* Maltose => D-Glucose + Amylose. Amylose + n D-Glucose <=> n Maltose (R05196, EC 2.4.1.25). Catalysed by 4-alpha-glucanotransferase: malQ.
* Maltodextrin => Maltose. Maltodextrin + H2O <=> Maltose (R11262, EC 3.2.1.1). Catalysed by alpha-amylase: AB8B23_02255.

Name of this pathway: Starch and sucrose metabolism - Leptotrichia mesophila
KEGG pathway lmes00500
Class: Metabolism > Carbohydrate metabolism

[Modules complete in this genome]
* Glycogen biosynthesis, glucose-1P => glycogen/starch (M00854)
